Organism: Halorubrum distributum JCM 9100. Proteins placed by automatic annotation (unreviewed entries).

Sub-pathway: sn-glycerol 3-phosphate from glycerol
Step 1 of 1: glycerol kinase (EC 2.7.1.30). Genes: glpK (C465_04771, M0EV59)
  glycerol + ATP = sn-glycerol 3-phosphate + ADP + H(+) [RHEA:21644]

Sub-pathway: glycerone phosphate from sn-glycerol 3-phosphate (anaerobic route)
Step 1 of 1: glycerol-3-phosphate dehydrogenase (EC 1.1.5.3). Genes: C465_04776 (M0EX00)
  a quinone + sn-glycerol 3-phosphate = dihydroxyacetone phosphate + a quinol [RHEA:18977]

Pathway: glycerol degradation via glycerol kinase pathway (polyol metabolism) in Halorubrum distributum JCM 9100.
